Complex: Predicted complex CAPN6-SYNE2
Organism: Homo sapiens
Complex Portal accession: CPX-16902

Components:
- SYNE2 (Nesprin-2, UniProt Q8WXH0)
- CAPN6 (Calpain-6, UniProt Q9Y6Q1)

hu.MAP: huMAP3_02806.1
Evidence: machine learning method evidence used in automatic assertion (ECO:0008004)